Aromatic Compounds Degradation, Toluene Pathway in Caballeronia concitans
Subsystem of EMBL GEMs Caballeronia concitans, a genome-scale metabolic model of Caballeronia concitans. It holds 5 reactions and 3 genes.
The model file names no subsystems; reactions are grouped by the subsystem or pathway that their identifiers have in BiGG, VMH, KEGG or MetaCyc, so a group may be only a fragment of its pathway.

- O2 + Catechol → 2-Hydroxymuconate semialdehyde in the cytosol. Catechol 2 3 dioxygenase (EC 1.13.11.2), no gene assigned.
- H2O + NAD+ + 2-Hydroxymuconate semialdehyde → 3 H+ + NADH + 2-Hydroxymuconate in the cytosol. 2 Hydroxymuconate semialdehyde (EC 1.2.1.85), encoded by WP_087128878.1.
- 2-Hydroxymuconate ⇌ 4-oxalocrotonate in the cytosol. 4 oxalocrotonate tautomerase (EC 5.3.2.6), no gene assigned.
- H+ + 4-oxalocrotonate → CO2 + 2-Oxopent-4-enoate in the cytosol. 4 oxalocrotonate decarboxylase, encoded by WP_040052905.1.
- H2O + 2-Hydroxymuconate semialdehyde → Formate + 2 H+ + 2-Oxopent-4-enoate in the cytosol. 2 hydroxymuconic semi aldehyde (EC 3.7.1.9), encoded by WP_087128007.1.

Genes: WP_040052905.1, WP_087128878.1, WP_087128007.1